A KEGG organism pathway
Organism: Leifsonia xyli subsp. xyli CTCB07 (Prokaryotes > Bacteria > Actinomycetota > Leifsonia)
Derived from the reference map by orthology, which does not show that the pathway is active here.

## Genes
* rnc (Lxx09780): ribonuclease III [K03685; EC 3.1.26.3]
* Lxx14150: oligoribonuclease [K13288; EC 3.1.-.-]

The pathway described above: Ribosome biogenesis in eukaryotes - Leifsonia xyli subsp. xyli CTCB07
KEGG pathway lxx03008
Class: Genetic Information Processing > Translation
